Pathway: Terpenoid backbone biosynthesis - Castellaniella sp. MT123
KEGG pathway cast00900
Organism: Castellaniella sp. MT123 (Prokaryotes > Bacteria > Betaproteobacteria > Castellaniella)
Projected from a reference pathway through KEGG orthologs, so not all of it need apply to this organism.
Only part of this genome's gene assignments is listed here.
Class: Metabolism > Metabolism of terpenoids and polyketides

[Reactions]
* 1-Deoxy-D-xylulose 5-phosphate => 2-C-Methyl-D-erythritol 4-phosphate. 2-C-Methyl-D-erythritol 4-phosphate + NADP+ <=> 1-Deoxy-D-xylulose 5-phosphate + NADPH + H+ (R05688, EC 1.1.1.267). Catalysed by 1-deoxy-D-xylulose-5-phosphate reductoisomerase: ispC (ABCV34_04080).
* 2-C-Methyl-D-erythritol 2,4-cyclodiphosphate => 1-Hydroxy-2-methyl-2-butenyl 4-diphosphate. 2-C-Methyl-D-erythritol 2,4-cyclodiphosphate + 2 Reduced ferredoxin <=> 1-Hydroxy-2-methyl-2-butenyl 4-diphosphate + H2O + 2 Oxidized ferredoxin (R08689, EC 1.17.7.1). Catalysed by (E)-4-hydroxy-3-methylbut-2-enyl-diphosphate synthase: ispG (ABCV34_02620).
* 2-C-Methyl-D-erythritol 2,4-cyclodiphosphate => 1-Hydroxy-2-methyl-2-butenyl 4-diphosphate. 1-Hydroxy-2-methyl-2-butenyl 4-diphosphate + H2O + Oxidized flavodoxin <=> 2-C-Methyl-D-erythritol 2,4-cyclodiphosphate + Reduced flavodoxin (R10859, EC 1.17.7.3). Catalysed by (E)-4-hydroxy-3-methylbut-2-enyl-diphosphate synthase: ispG.
* trans,trans-Farnesyl diphosphate => all-trans-Octaprenyl diphosphate. trans,trans-Farnesyl diphosphate + 5 Isopentenyl diphosphate <=> all-trans-Octaprenyl diphosphate + 5 Diphosphate (R09248, EC 2.5.1.90). Catalysed by octaprenyl-diphosphate synthase: ispB (ABCV34_14645).
